VEZT
Organism: Homo sapiens

Predicted complexes listed under this subunit:
C3AR1, VEZT [hu.MAP3]
C3AR1, RDH14, VEZT, ELOVL2 [hu.MAP3]
C3AR1, P2RX5, ARV1, RDH14, VEZT, ELOVL2 [hu.MAP3]